Organism: Aquipluma nitroreducens. Proteins placed by automatic annotation (unreviewed entries).

Member: phosphatidylglycerol--prolipoprotein diacylglyceryl transferase (EC 2.5.1.145). Genes: lgt (AQPE_4560, A0A5K7SFW2), lgt (AQPE_4959, A0A5K7SH10)
  L-cysteinyl-[prolipoprotein] + a 1,2-diacyl-sn-glycero-3-phospho-(1'-sn-glycerol) = an S-1,2-diacyl-sn-glyceryl-L-cysteinyl-[prolipoprotein] + sn-glycerol 1-phosphate + H(+) [RHEA:56712]

Pathway: lipoprotein biosynthesis (diacylglyceryl transfer) (protein modification) in Aquipluma nitroreducens.
